# Cytoskeleton organisation > microfilament network > actin polymerisation > villin actin-crosslinking factor

Organism: Brassica rapa
Source: MapMan bin assignment (PLAZA 5.0)

Genes assigned to this bin (11):
BraA10t43557Z, BraA01t00744Z, BraA09t40626Z, BraA09t40481Z, BraA05t19243Z, BraA02t05929Z, BraA05t20472Z, BraA03t11557Z, BraA03t15006Z, BraA03t10597Z, BraA08t33900Z

Identifier: 20.2.2.5
Parent bin: Cytoskeleton organisation > microfilament network > actin polymerisation
